Fatty acid biosynthesis in Protomyces lactucae-debilis

Class: Lipid metabolism. Proteins placed by automatic annotation (unreviewed entries).

Member: very-long-chain (3R)-3-hydroxyacyl-CoA dehydratase (EC 4.2.1.134). Genes: BCR37DRAFT_206579 (A0A1Y2FQ97)
  a very-long-chain (3R)-3-hydroxyacyl-CoA = a very-long-chain (2E)-enoyl-CoA + H2O [RHEA:45812]
Member: very-long-chain 3-oxoacyl-CoA reductase (EC 1.1.1.330). Genes: BCR37DRAFT_106974 (A0A1Y2F3T5)
  a very-long-chain (3R)-3-hydroxyacyl-CoA + NADP(+) = a very-long-chain 3-oxoacyl-CoA + NADPH + H(+) [RHEA:48680]
